CTP biosynthesis via de novo pathway in Tsukamurella paurometabola DSM 20162

Class: Pyrimidine metabolism. Proteins placed by automatic annotation (unreviewed entries).

Sub-pathway: UDP from UMP (UMPK route)
Step 1 of 1: UMP kinase (EC 2.7.4.22). Genes: pyrH (Tpau_1673, D5UM12)
  UMP + ATP = UDP + ADP [RHEA:24400]

Sub-pathway: CTP from UDP
Step 2 of 2: CTP synthase (glutamine hydrolyzing) (EC 6.3.4.2). Genes: pyrG (Tpau_2377, D5UQZ4)
  UTP + L-glutamine + ATP + H2O = CTP + L-glutamate + ADP + phosphate + 2 H(+) [RHEA:26426]
  L-glutamine + H2O = L-glutamate + NH4(+) [RHEA:15889]
  UTP + NH4(+) + ATP = CTP + ADP + phosphate + 2 H(+) [RHEA:16597]
